DTMP biosynthesis via salvage pathway in Mangrovibacter phragmitis

Class: Pyrimidine metabolism. Proteins placed by automatic annotation (unreviewed entries).

Sub-pathway: dTMP from thymine
Step 1 of 2: thymidine phosphorylase (EC 2.4.2.4); pyrimidine-nucleoside phosphorylase (EC 2.4.2.2). Genes: deoA (A9B99_09705, A0A1B7L2S0)
  thymidine + phosphate = 2-deoxy-alpha-D-ribose 1-phosphate + thymine [RHEA:16037]
